Degradation of flavonoids - Streptomyces pluripotens
KEGG pathway splu00946
Organism: Streptomyces pluripotens (Prokaryotes > Bacteria > Actinomycetota > Streptomyces)
The steps and any description are KEGG's general ones. This genome's genes are matched to them by orthology.
Class: Metabolism > Biosynthesis of other secondary metabolites

Flavonoids are polyphenolic compounds with the C6-C3-C6 skeleton structure. Natural flavonoids, including their O-glycoside and C-glycoside forms, are synthesized as plant secondary metabolites and thus ubiquitously found in foods of plant origin. Because of the potential health benefits of dietary flavonoids, there has been much interest in characterizing the involvement of gut microbiome and identifying key metabolites and their interactions. For example, equol metabolized from soy products is known to have estrogenic activity.

## Reactions
- Daidzin => Daidzein. Daidzin + H2O <=> Daidzein + beta-D-Glucose (R13051, EC 3.2.1.21). Catalysed by beta-glucosidase: LK06_009370, LK06_010800.
- Genistin => Genistein. Genistin + H2O <=> Genistein + beta-D-Glucose (R13052, EC 3.2.1.21). Catalysed by beta-glucosidase: LK06_009370, LK06_010800.
- Isoquercitrin => Quercetin. Isoquercitrin + H2O <=> Quercetin + beta-D-Glucose (R13065, EC 3.2.1.21). Catalysed by beta-glucosidase: LK06_009370, LK06_010800.
- Naringenin 7-O-beta-D-glucoside => Naringenin. Naringenin 7-O-beta-D-glucoside + H2O <=> Naringenin + beta-D-Glucose (R13081, EC 3.2.1.21). Catalysed by beta-glucosidase: LK06_009370, LK06_010800.
